HIRIP3: predicted functional interactions
Reactome functional interaction network. Organism: Homo sapiens.

HIRIP3 has a predicted functional interaction (classifier score) with ASF1B (0.90), H1-4 (0.89), HIRA (0.91).